Benzoate degradation - Streptomyces solicathayae
KEGG pathway ssli00362
Organism: Streptomyces solicathayae (Prokaryotes > Bacteria > Actinomycetota > Streptomyces)
Genes are placed on KEGG's reference pathway by orthology. The organism may not use every step.
Only part of this genome's gene assignments is listed here.
Class: Metabolism > Xenobiotics biodegradation and metabolism

## Reactions
* 4-Hydroxy-2-oxopentanoate => Acetaldehyde + Pyruvate. Acetaldehyde + Pyruvate <=> 4-Hydroxy-2-oxopentanoate (R00750, EC 4.1.3.39). Catalysed by 4-hydroxy 2-oxovalerate aldolase: dmpG (R2D22_27785).
* 3-Oxoadipyl-CoA => Succinyl-CoA + Acetyl-CoA. Succinyl-CoA + Acetyl-CoA <=> CoA + 3-Oxoadipyl-CoA (R00829, EC 2.3.1.16). Catalysed by acetyl-CoA acyltransferase: R2D22_31445.
* Parapyruvate => Pyruvate. Parapyruvate <=> 2 Pyruvate (R00008, EC 4.1.3.17). Catalysed by 4-hydroxy-4-methyl-2-oxoglutarate aldolase: ligK (R2D22_08035).
* 3-Oxopimeloyl-CoA => Glutaryl-CoA. 3-Oxopimeloyl-CoA + CoA <=> Glutaryl-CoA + Acetyl-CoA (R05586, EC 2.3.1.16). Catalysed by acetyl-CoA acyltransferase: R2D22_31445.
* Acetoacetyl-CoA => Acetyl-CoA. 2 Acetyl-CoA <=> CoA + Acetoacetyl-CoA (R00238, EC 2.3.1.16, 2.3.1.9). Catalysed by acetyl-CoA C-acetyltransferase: R2D22_34510; acetyl-CoA acyltransferase: R2D22_31445.
* 4-Carboxy-4-hydroxy-2-oxoadipate <=> Oxaloacetate + Pyruvate (R00350, EC 4.1.3.17). Catalysed by 4-hydroxy-4-methyl-2-oxoglutarate aldolase: ligK.
